EMBL GEMs Polaribacter irgensii 23 P: Transport, Outer Membrane
Organism: Polaribacter irgensii 23 P
13 reactions and 3 genes.
The model file names no subsystems; reactions are grouped by the subsystem or pathway that their identifiers have in BiGG, VMH, KEGG or MetaCyc, so a group may be only a fragment of its pathway.

1. 3,4DHBZt2 (3_4DHBZt2)
   3,4-Dihydroxybenzoate [extracellular space] <-> 3,4-Dihydroxybenzoate [periplasm]
   Genes: WP_004570754.1

2. 3OXOADPt LPAREN ex RPAREN (3OXOADPt_ex)
   3-Oxoadipate [extracellular space] <-> 3-Oxoadipate [periplasm]

3. 4-hydroxybenzaldehyde transport via diffusion (extracellular to periplasm) (4HBALDtex)
   4-Hydroxybenzaldehyde [extracellular space] <-> 4-Hydroxybenzaldehyde [periplasm]
   Genes: WP_004569671.1 or WP_004570447.1

4. 4-Hydroxybenzoate transport (extracellular) (4HBZtex)
   4-Hydroxybenzoate [extracellular space] <-> 4-Hydroxybenzoate [periplasm]
   Genes: WP_004569671.1 or WP_004570447.1

5. Benzaldehyde transport via diffusion (Extra-organism to periplasm) (BZALtex)
   Benzaldehyde [periplasm] <-> Benzaldehyde [extracellular space]
   Genes: WP_004569671.1 or WP_004570447.1

6. Catechol transport via diffusion  extracellular to periplasm (CATECHOLtex)
   Catechol [extracellular space] <-> Catechol [periplasm]

7. Guanine transport via diffusion (extracellular to periplasm) (GUAtex)
   Guanine [extracellular space] <-> Guanine [periplasm]
   Genes: WP_004569671.1 or WP_004570447.1

8. Isobutyrate transport via diffusion (extracellular to periplasm) (IBTtex)
   Isobutyrate [extracellular space] <-> Isobutyrate [periplasm]
   Genes: WP_004569671.1 or WP_004570447.1

9. KDO(2)-lipid IV A transport via vector (periplasm to extracellular) (K2L4Atex)
   KDO(2)-lipid IV(A) [periplasm] -> KDO(2)-lipid IV(A) [extracellular space]

10. Oxalate:Formate antiporter (extracellular to periplasm) (OXFOtex)
   Oxalate [extracellular space] <-> Oxalate [periplasm]
   Genes: WP_004569671.1 or WP_004570447.1

11. Protoheme transport irreversible out via diffusion (periplasm to extracellular) (PHEMEtiex)
   Protoheme [periplasm] -> Protoheme [extracellular space]

12. Salmochelin S4 Fe III transport via ton system extracellular (SALCHS4FEtonex)
   H+ [periplasm] + Salmochelin-S4-Fe-III [extracellular space] -> H+ [cytosol] + Salmochelin-S4-Fe-III [periplasm]

13. Toluene  outer membrane porin transport (TOLtex)
   Toluene [extracellular space] <-> Toluene [periplasm]
   Genes: WP_004569671.1 or WP_004570447.1